MapMan bin: External stimuli response > light > red/far red light > substrate adaptor module of CUL4-DDB1 ubiquitin ligase complex
Species: Gossypium hirsutum
Database: MapMan bin assignment (PLAZA 5.0)
Identifier: 26.1.1.3
Parent bin: External stimuli response > light > red/far red light
Child terms with annotated genes: External stimuli response > light > red/far red light > substrate adaptor module of CUL4-DDB1 ubiquitin ligase complex > component COP1 (4); External stimuli response > light > red/far red light > substrate adaptor module of CUL4-DDB1 ubiquitin ligase complex > regulator component SPA (4)

External stimuli response > light > red/far red light > substrate adaptor module of CUL4-DDB1 ubiquitin ligase complex > component COP1 (4):
- Gohir.A10G010500
- Gohir.A11G152500
- Gohir.D10G010200
- Gohir.D11G159400

External stimuli response > light > red/far red light > substrate adaptor module of CUL4-DDB1 ubiquitin ligase complex > regulator component SPA (4):
Gohir.A11G095100, Gohir.A12G234800, Gohir.D11G100100, Gohir.D12G235900
